A KEGG organism pathway
Organism: Faecalibacillus intestinalis (Prokaryotes > Bacteria > other Bacillota > Faecalibacillus)
Genes are placed on KEGG's reference pathway by orthology. The organism may not use every step.

Interactions and regulation (reference wiring, genes placed by orthology):
  Key: -> activation, -| inhibition, => induced expression, =| repressed expression, --- binding, -+- dissociation, ..> indirect effect, -/- lost interaction, ... state change.
  Orthophosphate is linked to the complex of pstB + pstA + pstC + pstS (relation type not given)
  Lipopolysaccharide is linked to Fi14EGH31_26610 [wzm] (relation type not given)
  Teichoic acid is linked to the complex of tagH + tagG (relation type not given)
  Spermidine/Putrescine is linked to the complex of Fi14EGH31_16800 [potA] + potB + potCD (relation type not given)
  Molybdate is linked to the complex of Fi14EGH31_14340 [modC] + Fi14EGH31_14330 [modB] + Fi14EGH31_14350 [modA] (relation type not given)
  L-Arginine/L-Lysine/L-Histidine is linked to the complex of Fi14EGH31_12370 [artP] + Fi14EGH31_12380 [artQ] + Fi14EGH31_12390 [artR] (relation type not given)
  Bacitracin is linked to the complex of Fi14EGH31_18420 [braD] + Fi14EGH31_18430 [braE] (relation type not given)
  Melibiose/Raffinose/Isomaltotriose is linked to Fi14EGH31_28400 [msmE] (relation type not given)
  D-Methionine is linked to the complex of metN + Fi14EGH31_04380 [metI] + Fi14EGH31_04350 [metQ] (relation type not given)
  Oligopeptide is linked to the complex of Fi14EGH31_23820 [oppF] + Fi14EGH31_23830 [oppD] + oppC + Fi14EGH31_23850 [oppB] + oppA/Fi14EGH31_23870 [oppA]/Fi14EGH31_23880 [oppA] (relation type not given)
  Adenosine/Inosine/Uridine is linked to the complex of Fi14EGH31_14750 [bmpA] + Fi14EGH31_14780 [nupC] + Fi14EGH31_14760 [nupA] + Fi14EGH31_14770 [nupB] (relation type not given)
  Zinc cation is linked to the complex of Fi14EGH31_15930 [znuC] + Fi14EGH31_15920 [znuB] + Fi14EGH31_15940 [znuA] (relation type not given)
  AI-2/D-Ribose/D-Xylose is linked to rbsB (relation type not given)
  Biotin is linked to bioY (relation type not given)
  Biotin is linked to the complex of ecfT + ecfA1 + bioY + ecfA2 (relation type not given)

Genes:
  Fi14EGH31_14350: molybdate ABC transporter substrate-binding protein [K02020]
  Fi14EGH31_14330: molybdenum ABC transporter permease subunit [K02018]
  Fi14EGH31_14340: hypothetical protein [K02017; EC 7.3.2.5]
  potCD (Fi14EGH31_16780): spermidine/putrescine ABC transporter permease [K11069, K11070]
  potB (Fi14EGH31_16790): ABC transporter permease [K11071]
  Fi14EGH31_16800: hypothetical protein [K11072; EC 7.6.2.11]
  Fi14EGH31_28400: hypothetical protein [K10117]
  Fi14EGH31_14750: membrane protein [K07335]
  Fi14EGH31_14770: ABC transporter permease [K23535]
  Fi14EGH31_14780: ABC transporter permease [K23536]
  Fi14EGH31_14760: heme ABC transporter ATP-binding protein [K23537]
  rbsB (Fi14EGH31_22110): GntR family transcriptional regulator [K10439]
  pstS (Fi14EGH31_25720): phosphate ABC transporter substrate-binding protein [K02040]
  pstC (Fi14EGH31_25710): phosphate transport system permease protein [K02037]
  pstA (Fi14EGH31_25700): phosphate transport system permease protein PstA [K02038]
  pstB (Fi14EGH31_25690): phosphate import ATP-binding protein PstB [K02036; EC 7.3.2.1]
  Fi14EGH31_12370: amino acid ABC transporter substrate-binding protein [K23059]
  Fi14EGH31_12380: amino acid ABC transporter permease [K17077]
  Fi14EGH31_12390: peptide ABC transporter ATP-binding protein [K23060; EC 7.4.2.1]
  Fi14EGH31_04350: lipoprotein [K02073]
  Fi14EGH31_04380: ABC transporter permease [K02072]
  metN (Fi14EGH31_04370): methionine import ATP-binding protein MetN [K02071]
  oppA (Fi14EGH31_23860): peptide ABC transporter substrate-binding protein [K15580]
  Fi14EGH31_23870: peptide ABC transporter substrate-binding protein [K15580]
  Fi14EGH31_23880: peptide ABC transporter substrate-binding protein [K15580]
  Fi14EGH31_23850: peptide ABC transporter permease [K15581]
  oppC (Fi14EGH31_23840): oligopeptide transport system permease protein OppC [K15582]
  Fi14EGH31_23830: ABC transporter ATP-binding protein [K15583]
  Fi14EGH31_23820: ABC transporter ATP-binding protein [K10823]
  Fi14EGH31_15940: zinc ABC transporter substrate-binding protein [K09815]
  Fi14EGH31_15920: ABC transporter [K09816]
  Fi14EGH31_15930: hypothetical protein [K09817; EC 7.2.2.20]
  bioY (Fi14EGH31_08470): BioY family transporter [K03523]
  ecfT (Fi14EGH31_05020): energy-coupling factor transporter transmembrane protein EcfT [K16785]
  ecfA1 (Fi14EGH31_05000): energy-coupling factor transporter ATP-binding protein EcfA1 [K16786; EC 7.-.-.-]
  ecfA2 (Fi14EGH31_05010): energy-coupling factor transporter ATP-binding protein EcfA2 [K16787; EC 7.-.-.-]
  Fi14EGH31_26610: sugar ABC transporter permease [K09690]
  tagG (Fi14EGH31_11050): teichoic acid translocation permease protein TagG [K09692]
  tagH (Fi14EGH31_11060): teichoic acids export ABC transporter ATP-binding subunit TagH [K09693; EC 7.5.2.4]
  Fi14EGH31_12670: hypothetical protein [K16916]
  Fi14EGH31_12660: ATP-binding cassette domain-containing protein [K16917]
  Fi14EGH31_18430: peptide ABC transporter permease [K19084]
  Fi14EGH31_18420: ABC transporter ATP-binding protein [K19083]
  ftsX (Fi14EGH31_19580): cell division protein FtsX [K09811]
  ftsE (Fi14EGH31_19590): cell division ATP-binding protein FtsE [K09812]
  Fi14EGH31_08080: hypothetical protein [K16919]
  Fi14EGH31_08090: ABC transporter ATP-binding protein [K16921]
  Fi14EGH31_16510: ABC transporter ATP-binding protein [K14698; EC 7.-.-.-]
  Fi14EGH31_16500: ABC transporter ATP-binding protein [K14699; EC 7.-.-.-]
  Fi14EGH31_01970: multidrug ABC transporter ATP-binding protein [K18887]
  Fi14EGH31_12500: ABC transporter [K18887]
  Fi14EGH31_23790: ABC transporter [K18887]
  Fi14EGH31_01980: sugar ABC transporter ATP-binding protein [K18888]
  Fi14EGH31_12510: ABC transporter [K18888]
  Fi14EGH31_23780: ABC transporter [K18888]
  abpT (Fi14EGH31_08910): bacteriocin cleavage/export ABC transporter [K20344]

Name of this pathway: ABC transporters - Faecalibacillus intestinalis
KEGG pathway fit02010
Class: Environmental Information Processing > Membrane transport
